Clusters of the STRING functional association network
Organism: Amycolatopsis mediterranei S699

Mixed, incl. Histidine kinase, and LytTR DNA-binding domain: RAM_RS00665, SohB, RAM_RS00680, RAM_RS00685, RAM_RS00690
Mixed, incl. Poly-hydroxybutyrate metabolic process, and MalT-like TPR region: MalT-2, PhbC, phaZ, FadD-6, RAM_RS39855, RAM_RS39860, RAM_RS39865, RAM_RS39875, RAM_RS39880, RAM_RS39885
Poly-hydroxybutyrate metabolic process, and MalT-like TPR region: MalT-2, PhbC, phaZ, FadD-6, RAM_RS39855
Mixed, incl. YbaB/EbfC DNA-binding family, and Protein secretion: RAM_RS39860, RAM_RS39865, RAM_RS39875, RAM_RS39880, RAM_RS39885
Mostly uncharacterized, incl. Response to virus, and Immunity protein 35: RAM_RS00625, RAM_RS01320, RAM_RS01610, RAM_RS02140, RAM_RS03130, RAM_RS50975, RAM_RS05260, RAM_RS05930, RAM_RS07515, RAM_RS07520, RAM_RS07525, RAM_RS07530, RAM_RS07535, RAM_RS07720, RAM_RS08330, RAM_RS08520, RAM_RS11110, merB, RAM_RS22050, cas6e, cas5e, cas7e, casB, casA, RAM_RS29220, cas3, RAM_RS30095, RAM_RS30445, RAM_RS30850, RAM_RS30905, RAM_RS34645, RAM_RS34710, RAM_RS37860, RAM_RS43255, RAM_RS43285, RAM_RS44120, RAM_RS46095, RAM_RS46990, RAM_47880, RAM_RS47010, RAM_RS47015, RAM_RS47020, RAM_RS47025
Mostly uncharacterized, incl. Immunity protein 35, and Translation initiation factor activity: RAM_RS00625, RAM_RS01610, RAM_RS02140, RAM_RS03130, RAM_RS50975, RAM_RS05260, RAM_RS05930, RAM_RS07515, RAM_RS07520, RAM_RS07525, RAM_RS07530, RAM_RS07535, RAM_RS07720, RAM_RS08330, RAM_RS08520, RAM_RS11110, merB, RAM_RS22050, RAM_RS30095, RAM_RS30445, RAM_RS30850, RAM_RS30905, RAM_RS34645, RAM_RS34710, RAM_RS43255, RAM_RS43285, RAM_RS44120, RAM_RS46095, RAM_RS46990, RAM_47880, RAM_RS47010, RAM_RS47015, RAM_RS47020, RAM_RS47025
Mostly uncharacterized, incl. Immunity protein 35, and Pectin lyase fold: RAM_RS00625, RAM_RS01610, RAM_RS02140, RAM_RS03130, RAM_RS50975, RAM_RS05260, RAM_RS05930, RAM_RS07720, RAM_RS08520, RAM_RS22050, RAM_RS30095, RAM_RS30445, RAM_RS30850, RAM_RS30905, RAM_RS34645, RAM_RS34710, RAM_RS43255, RAM_RS43285, RAM_RS44120, RAM_RS46095, RAM_47880, RAM_RS47010, RAM_RS47015, RAM_RS47020, RAM_RS47025
Mostly uncharacterized, incl. Immunity protein 35, and Bacterial SH3 domain homologues: RAM_RS01610, RAM_RS02140, RAM_RS03130, RAM_RS05930, RAM_RS07720, RAM_RS08520, RAM_RS30095, RAM_RS30445, RAM_RS30850, RAM_RS30905, RAM_RS34710, RAM_RS43255, RAM_RS43285, RAM_RS44120, RAM_RS46095, RAM_47880, RAM_RS47010, RAM_RS47015, RAM_RS47020, RAM_RS47025
Mixed, incl. Immunity protein 35, and Transport accessory protein MmpS, C-terminal: RAM_RS01610, RAM_RS02140, RAM_RS05930, RAM_RS08520, RAM_RS30445, RAM_RS34710, RAM_RS43255, RAM_RS43285, RAM_RS44120, RAM_47880, RAM_RS47010, RAM_RS47015, RAM_RS47020, RAM_RS47025
Mixed, incl. Transport accessory protein MmpS, C-terminal, and Lipid degradation: RAM_RS02140, RAM_RS05930, RAM_RS43255, RAM_RS43285, RAM_RS44120
Immunity protein 35, and RelA/SpoT: RAM_47880, RAM_RS47010, RAM_RS47015, RAM_RS47020, RAM_RS47025
Mixed, incl. Bacterial SH3 domain homologues, and Immunoprotective extracellular, immunoglobulin-like domain superfamily: RAM_RS03130, RAM_RS07720, RAM_RS30095, RAM_RS30850, RAM_RS30905, RAM_RS46095
Mixed, incl. FTP domain, and MalT-like TPR region: RAM_RS00625, RAM_RS50975, RAM_RS05260, RAM_RS22050, RAM_RS34645
Mixed, incl. Dynamin family, and Translation initiation factor activity: RAM_RS07515, RAM_RS07520, RAM_RS07525, RAM_RS07530, RAM_RS07535
Response to virus: cas6e, cas7e, casB, casA, cas3
Mixed, incl. Glycoside hydrolase, family 29, and Alpha-L-rhamnosidase: RAM_RS07640, RAM_RS07740, RAM_RS08310, RAM_RS15585, RAM_RS16565, RAM_RS18430, RAM_RS18435, RAM_RS18670, RAM_RS20030, RAM_RS21190, RAM_RS26240, RAM_RS47745, RAM_RS28985, RAM_RS50570, RAM_RS29050
Mixed, incl. Protein of unknown function DUF6541, and Glycosyl transferase family 2: RAM_RS00110, RAM_RS00330, RAM_RS00895, RAM_RS01120, RAM_RS01670, xrtP, UgtP, RAM_RS04565, RAM_RS04825, RAM_RS05265, RAM_RS13100, RAM_RS51110, RAM_RS21345, RAM_RS21350, PcoC-2, RAM_RS21360, RAM_RS28160, RAM_RS30025, RAM_RS31490, RAM_RS31625, RAM_RS31630, RAM_RS34000, RAM_RS34275, RAM_RS38270, RAM_RS39480, RAM_RS39660, RAM_RS44505, RAM_RS44825, RAM_RS44830, RAM_RS44835, RAM_RS44840, RAM_RS44845, RAM_RS44850, RAM_RS45855, RAM_RS46340
Mostly uncharacterized, incl. Amicyanin, and Double-strand break repair: RAM_RS00110, RAM_RS04825, RAM_RS05265, RAM_RS51110, RAM_RS21345, RAM_RS21350, PcoC-2, RAM_RS21360, RAM_RS30025, RAM_RS31490, RAM_RS31625, RAM_RS31630, RAM_RS34000, RAM_RS34275, RAM_RS38270, RAM_RS39480, RAM_RS39660, RAM_RS44505, RAM_RS44845, RAM_RS44850, RAM_RS46340
Mixed, incl. alpha-L-rhamnosidase, and Alpha-L-rhamnosidase: RAM_RS07640, RAM_RS18430, RAM_RS18435, RAM_RS18670, RAM_RS21190, RAM_RS50570
Mixed, incl. Amicyanin, and Glyoxalase-like domain: RAM_RS00110, RAM_RS05265, RAM_RS51110, RAM_RS21345, RAM_RS21350, PcoC-2, RAM_RS21360, RAM_RS30025, RAM_RS34000, RAM_RS38270, RAM_RS44505, RAM_RS44845, RAM_RS44850
Mixed, incl. Glyoxalase-like domain, and Host cell surface binding: RAM_RS05265, RAM_RS30025, RAM_RS44505, RAM_RS44845, RAM_RS44850
Amicyanin, and Copper resistance protein D: RAM_RS51110, RAM_RS21345, RAM_RS21350, PcoC-2, RAM_RS21360
Mixed, incl. Recombinational repair, and Protein of unknown function DUF4262: RAM_RS31490, RAM_RS31625, RAM_RS31630, RAM_RS34275, RAM_RS39660
Mixed, incl. Protein of unknown function DUF6541, and Glycosyl transferase family 2: RAM_RS00330, RAM_RS00895, RAM_RS01120, RAM_RS01670, xrtP, UgtP, RAM_RS04565, RAM_RS13100, RAM_RS28160, RAM_RS44825, RAM_RS44830, RAM_RS44835, RAM_RS44840, RAM_RS45855
Mixed, incl. Protein of unknown function DUF6541, and Regulation of DNA replication: RAM_RS00330, RAM_RS00895, RAM_RS01120, RAM_RS04565, RAM_RS13100, RAM_RS44840
Glycosyl transferase family 2, and Tetratricopeptide-like helical domain superfamily: RAM_RS01670, xrtP, UgtP, RAM_RS28160, RAM_RS45855
Mixed, incl. Proteins of 100 residues with WXG, and Inhibition of nitric oxide production: RAM_RS11255, RAM_RS11260, RAM_RS11265, RAM_RS11270, RAM_RS11275, RAM_RS11280
Mixed, incl. Ascorbate and aldarate metabolism, and RNA ligase activity: RAM_RS00810, RAM_RS00815, RAM_RS30030, RAM_RS30035, GudD, RAM_RS30045, RAM_RS30050, RAM_RS30060, RAM_RS31190, RAM_RS34845, RAM_RS34850, RAM_RS34855, RAM_RS44700, RAM_RS44705, RAM_RS44710, RAM_RS44715
Mixed, incl. Glr3161-like, domain, and Protein of unknown function DUF998: RAM_RS00810, RAM_RS00815, RAM_RS34845, RAM_RS34850, RAM_RS34855
Glucarate catabolic process, and Sodium:solute symporter family: RAM_RS30030, RAM_RS30035, GudD, RAM_RS30045, RAM_RS30050
Glycosyl hydrolases family 25, and Pentapeptide repeats (9 copies): RAM_RS45515, RAM_RS45520, Acm-2, RAM_RS45530, RAM_RS45535
Mixed, incl. Alkaline shock protein Asp23: RAM_RS13455, RAM_RS13460, RAM_RS13465, RAM_RS49585, RAM_RS13475
Glycoside hydrolase, family 29: RAM_RS07740, RAM_RS15585, RAM_RS16565, RAM_RS20030, RAM_RS26240
Mostly uncharacterized, incl. Flavoprotein, and FtsK/SpoIIIE family: RAM_RS04220, RAM_RS04225, RAM_RS04230, RAM_RS04240, RAM_RS29695, RAM_RS29700, RAM_RS29705, RAM_RS29710, RAM_RS29715, RAM_RS29720, FtsK-3, RAM_RS29730, RAM_RS29735, RAM_RS29740, RAM_RS29745, RAM_RS29750, RAM_RS37900, RAM_RS37905, RAM_RS37910
Mostly uncharacterized, incl. Flavoprotein, and FtsK/SpoIIIE family: RAM_RS29695, RAM_RS29700, RAM_RS29705, RAM_RS29710, RAM_RS29715, RAM_RS29720, FtsK-3, RAM_RS29730, RAM_RS29735, RAM_RS29740, RAM_RS29745, RAM_RS29750
Mixed, incl. FtsK/SpoIIIE family, and Helix-turn-helix domain: FtsK-3, RAM_RS29730, RAM_RS29735, RAM_RS29740, RAM_RS29745, RAM_RS29750
Mixed, incl. Protein of unknown function DUF6328, and Oxidoreductase family, NAD-binding Rossmann fold: RAM_RS45230, RAM_RS45235, RAM_RS45240, RAM_RS45245, RAM_RS45250
Mixed, incl. Protein-exporting ATPase activity, and Glutathione metabolic process: RAM_RS00720, RAM_RS00725, RAM_RS00730, RAM_RS00735, RAM_RS00740
Mixed, incl. Domain of unknown function DUF222, and Domain of unknown function DUF2510: RAM_RS01255, RAM_RS01260, RAM_RS08385, RAM_RS08390, RAM_RS08395, AmpC, RAM_RS08405, RAM_RS08415, RAM_RS08425, RAM_RS19275, RAM_RS26300, RAM_RS29460, RAM_RS38595, RAM_RS38600
Domain of unknown function DUF222, and Tetracycline repressor TetR, C-terminal: RAM_RS08385, RAM_RS19275, RAM_RS26300, RAM_RS29460, RAM_RS38595, RAM_RS38600
